A KEGG organism pathway
Organism: Streptomyces huasconensis (Prokaryotes > Bacteria > Actinomycetota > Streptomyces)
Projected from a reference pathway through KEGG orthologs, so not all of it need apply to this organism.

Reactions:
  Succinate + Quinone => Fumarate + Hydroquinone. Quinone + Succinate <=> Hydroquinone + Fumarate (R02164, EC 1.3.5.1). Catalysed by succinate dehydrogenase flavoprotein subunit: J2N69_24125, J2N69_33890, sdhA (J2N69_22805); succinate dehydrogenase iron-sulfur subunit: J2N69_24120, J2N69_33895, J2N69_22800; succinate dehydrogenase cytochrome b subunit: J2N69_33885, sdhC (J2N69_22815); succinate dehydrogenase membrane anchor subunit: J2N69_22810.
  Ubiquinone + NADH + H+ => Ubiquinol + NAD+. Ubiquinone + NADH + H+ + 4 H+ <=> Ubiquinol + NAD+ + 4 H+ (R11945, EC 7.1.1.2). Catalysed by NADH-quinone oxidoreductase subunit A: J2N69_21595, J2N69_21775; NADH-quinone oxidoreductase subunit B: J2N69_21600, J2N69_21780; NADH-quinone oxidoreductase subunit C: J2N69_21605; NADH-quinone oxidoreductase subunit D: J2N69_20775, J2N69_21610; NADH-quinone oxidoreductase subunit E: nuoE (J2N69_21615); NADH-quinone oxidoreductase subunit F: nuoF (J2N69_21620); NADH-quinone oxidoreductase subunit G: J2N69_21625; NADH-quinone oxidoreductase subunit H: nuoH (J2N69_21630), J2N69_21790; NADH-quinone oxidoreductase subunit I: nuoI (J2N69_21635), J2N69_21795; NADH-quinone oxidoreductase subunit J: J2N69_21640, J2N69_21800; NADH-quinone oxidoreductase subunit K: nuoK (J2N69_21645), nuoK (J2N69_21805); NADH-quinone oxidoreductase subunit L: nuoL (J2N69_21650), J2N69_21810; NADH-quinone oxidoreductase subunit M: J2N69_21655, J2N69_21815; NADH-quinone oxidoreductase subunit N: nuoN (J2N69_21660), J2N69_21820.

Other genes on the map:
  J2N69_35860: FAD-dependent oxidoreductase [K03885; EC 1.6.5.9]
  J2N69_04245: FAD-dependent oxidoreductase [K03885; EC 1.6.5.9]
  J2N69_14405: NAD(P)/FAD-dependent oxidoreductase [K03885; EC 1.6.5.9]
  J2N69_17445: NAD(P)/FAD-dependent oxidoreductase [K03885; EC 1.6.5.9]
  J2N69_09255: Rieske (2Fe-2S) protein [K03890; EC 7.1.1.8]
  J2N69_32250: cytochrome bc complex cytochrome b subunit [K03891; EC 7.1.1.8]
  J2N69_09250: cytochrome bc complex cytochrome b subunit [K03891; EC 7.1.1.8]
  J2N69_09260: cytochrome c [K03889; EC 7.1.1.8]
  J2N69_08030: heme o synthase [K02257; EC 2.5.1.141]
  J2N69_09280: cytochrome c oxidase subunit 4 [K27109; EC 7.1.1.9]
  J2N69_09265: heme-copper oxidase subunit III [K02276; EC 7.1.1.9]
  ctaD (J2N69_34330): cytochrome c oxidase subunit I [K02274; EC 7.1.1.9]
  ctaD (J2N69_09285): cytochrome c oxidase subunit I [K02274; EC 7.1.1.9]
  coxB (J2N69_09290): cytochrome c oxidase subunit II [K02275; EC 7.1.1.9]
  J2N69_08015: COX15/CtaA family protein [K02259; EC 1.17.99.9]
  J2N69_03240: cytochrome ubiquinol oxidase subunit I [K00425; EC 7.1.1.7]
  J2N69_18280: cytochrome ubiquinol oxidase subunit I [K00425; EC 7.1.1.7]
  cydB (J2N69_03245): cytochrome d ubiquinol oxidase subunit II [K00426; EC 7.1.1.7]
  cydB (J2N69_18275): cytochrome d ubiquinol oxidase subunit II [K00426; EC 7.1.1.7]
  atpA (J2N69_25470): F0F1 ATP synthase subunit alpha [K02111; EC 7.1.2.2, 7.2.2.1]
  atpD (J2N69_25480): F0F1 ATP synthase subunit beta [K02112; EC 7.1.2.2, 7.2.2.1]
  J2N69_25475: F0F1 ATP synthase subunit gamma [K02115]
  J2N69_25465: F0F1 ATP synthase subunit delta [K02113]
  J2N69_25485: F0F1 ATP synthase subunit epsilon [K02114]
  atpB (J2N69_25450): F0F1 ATP synthase subunit A [K02108]
  J2N69_25460: F0F1 ATP synthase subunit B [K02109]
  atpE (J2N69_25455): ATP synthase F0 subunit C [K02110]
  J2N69_20665: inorganic diphosphatase [K01507; EC 3.6.1.1]
  J2N69_17235: RNA degradosome polyphosphate kinase [K00937; EC 2.7.4.1]

The pathway described above: Oxidative phosphorylation - Streptomyces huasconensis
KEGG pathway shk00190
Class: Metabolism > Energy metabolism

Modules complete in this genome:
  NADH:quinone oxidoreductase, prokaryotes (M00144)
  Succinate dehydrogenase, prokaryotes (M00149)
  Cytochrome bc1 complex respiratory unit (M00151)
  Cytochrome c oxidase, prokaryotes (M00155)
  F-type ATPase, prokaryotes and chloroplasts (M00157)
